Pathway: Cysteine and methionine metabolism - Leptospira cinconiae
KEGG pathway lcin00270
Organism: Leptospira cinconiae (Prokaryotes > Bacteria > Spirochaetota > Leptospira)
The steps and any description are KEGG's general ones. This genome's genes are matched to them by orthology.
Only part of this genome's gene assignments is listed here.
Class: Metabolism > Amino acid metabolism

Cysteine biosynthesis, serine => cysteine (module M00021, complete in this genome)
1. L-Serine <=> O-Acetyl-L-serine. L-Serine + Acetyl-CoA <=> O-Acetyl-L-serine + CoA (R00586, EC 2.3.1.30). Catalysed by serine O-acetyltransferase: cysE (AB3N61_00280), epsC (AB3N61_13255).
2. O-Acetyl-L-serine + Hydrogen sulfide => L-Cysteine. O-Acetyl-L-serine + Hydrogen sulfide <=> L-Cysteine + Acetate (R00897, EC 2.5.1.47). Catalysed by cysteine synthase: AB3N61_05965.

Methionine degradation (module M00035, partly present)
1. L-Methionine => S-Adenosyl-L-methionine. Orthophosphate + Diphosphate + S-Adenosyl-L-methionine <=> ATP + L-Methionine + H2O (R00177, EC 2.5.1.6). Catalysed by S-adenosylmethionine synthetase: metK (AB3N61_10525).
2. S-Adenosyl-L-methionine => S-Adenosyl-L-homocysteine. Reaction R04858.
3. S-Adenosyl-L-homocysteine => L-Homocysteine. S-Adenosyl-L-homocysteine + H2O <=> Adenosine + L-Homocysteine (R00192, EC 3.13.2.1). Catalysed by adenosylhomocysteinase: ahcY (AB3N61_17475).
4. L-Serine + L-Homocysteine => L-Cystathionine. Reaction R01290.

Further reactions
  S-Adenosyl-L-methionine => S-Adenosylmethioninamine. S-Adenosyl-L-methionine + H+ <=> S-Adenosylmethioninamine + CO2 (R00178, EC 4.1.1.50). Catalysed by S-adenosylmethionine decarboxylase: speD (AB3N61_18835).
  5'-Methylthioadenosine => S-Methyl-5-thio-D-ribose 1-phosphate. 5'-Methylthioadenosine + Orthophosphate <=> Adenine + S-Methyl-5-thio-D-ribose 1-phosphate (R01402, EC 2.4.2.28). Catalysed by 5'-methylthioadenosine phosphorylase: mtnP (AB3N61_00595).
  S-Methyl-5-thio-D-ribose 1-phosphate <=> S-Methyl-5-thio-D-ribulose 1-phosphate (R04420, EC 5.3.1.23). Catalysed by methylthioribose-1-phosphate isomerase: mtnA (AB3N61_06130).
  S-Methyl-5-thio-D-ribulose 1-phosphate => 2,3-Diketo-5-methylthiopentyl-1-phosphate. S-Methyl-5-thio-D-ribulose 1-phosphate <=> 2,3-Diketo-5-methylthiopentyl-1-phosphate + H2O (R07392, EC 4.2.1.109). Catalysed by methylthioribulose-1-phosphate dehydratase: mtnB (AB3N61_18720).
  2,3-Diketo-5-methylthiopentyl-1-phosphate => 1,2-Dihydroxy-5-(methylthio)pent-1-en-3-one. 2,3-Diketo-5-methylthiopentyl-1-phosphate + H2O <=> 1,2-Dihydroxy-5-(methylthio)pent-1-en-3-one + Orthophosphate (R07395, EC 3.1.3.77). Catalysed by enolase-phosphatase E1: mtnC (AB3N61_03990).
  4-Phospho-L-aspartate => L-Aspartate 4-semialdehyde. L-Aspartate 4-semialdehyde + Orthophosphate + NADP+ <=> 4-Phospho-L-aspartate + NADPH + H+ (R02291, EC 1.2.1.11). Catalysed by aspartate-semialdehyde dehydrogenase: asd (AB3N61_18965).
  L-Homoserine => O-Phospho-L-homoserine. ATP + L-Homoserine <=> ADP + O-Phospho-L-homoserine (R01771, EC 2.7.1.39). Catalysed by homoserine kinase: thrB (AB3N61_08170).
  L-Homocysteine => L-Methionine. 5-Methyltetrahydrofolate + L-Homocysteine <=> Tetrahydrofolate + L-Methionine (R00946, EC 2.1.1.13). Catalysed by 5-methyltetrahydrofolate--homocysteine methyltransferase: metH (AB3N61_17485).
  (S)-2-Aminobutanoate => gamma-L-Glutamyl-L-2-aminobutyrate. ATP + L-Glutamate + (S)-2-Aminobutanoate <=> ADP + Orthophosphate + gamma-L-Glutamyl-L-2-aminobutyrate (R10993, EC 6.3.2.2). Catalysed by glutamate---cysteine ligase: gshA (AB3N61_08045).
  O-Phospho-L-serine <=> 3-Phosphonooxypyruvate. O-Phospho-L-serine + 2-Oxoglutarate <=> 3-Phosphonooxypyruvate + L-Glutamate (R04173, EC 2.6.1.52). Catalysed by phosphoserine aminotransferase: serC (AB3N61_15875).
  3-Phosphonooxypyruvate <=> 3-Phospho-D-glycerate. 3-Phospho-D-glycerate + NAD+ <=> 3-Phosphonooxypyruvate + NADH + H+ (R01513, EC 1.1.1.95). Catalysed by D-3-phosphoglycerate dehydrogenase / 2-oxoglutarate reductase: serA (AB3N61_07685).
  O-Phospho-L-serine => L-Cysteine. O-Phospho-L-serine + Hydrogen sulfide <=> L-Cysteine + Orthophosphate (R07274, EC 2.5.1.47). Catalysed by cysteine synthase: AB3N61_05965.

Modules complete in this genome
  Cysteine biosynthesis, serine => cysteine (M00021)
